Nitrate reduction (assimilation) in Poseidonocella pacifica

Class: Nitrogen metabolism. Proteins placed by automatic annotation (unreviewed entries).

Other members. Genes: SAMN05421688_0315 (A0A1I0V5D6)
